One subsystem of EMBL GEMs Oceanibulbus indolifex HEL 45, a genome-scale metabolic model of Oceanibulbus indolifex HEL 45: 16 reactions and 12 genes.
The model file names no subsystems; reactions are grouped by the subsystem or pathway that their identifiers have in BiGG, VMH, KEGG or MetaCyc, so a group may be only a fragment of its pathway.

1. Lysine oxygenase, EC 1.13.12.2
   L-Lysine + O2 => CO2 + H+ + H2O + 5-Aminopentanamide  (cytosol)
   Genes: WP_007121210.1

2. APENTAMAH, EC 3.5.1.30
   H2O + 5-Aminopentanamide => 5-Aminopentanoate + Ammonia  (cytosol)
   Genes: WP_007118497.1

3. 5-aminopentanoate:2-oxoglutarate aminotransferase, EC 2.6.1.48
   2-Oxoglutarate + 5-Aminopentanoate <=> L-Glutamate + 5-Oxopentanoate  (cytosol)
   Genes: WP_007118473.1

4. 2 aminoadipate transaminase, EC 2.6.1.39
   L-Glutamate + 2 Oxoadipate <=> 2-Oxoglutarate + L 2 Aminoadipate  (cytosol)

5. Glutarate-semialdehyde:NAD+ oxidoreductase, EC 1.2.1.20
   H2O + NAD+ + 5-Oxopentanoate => 2 H+ + NADH + Glutarate  (cytosol)
   Genes: WP_007117950.1 or WP_007118652.1 or WP_007120816.1

6. Glutaryl-CoA synthetase, EC 6.2.1.6
   ATP + CoA + Glutarate => ADP + Phosphate + Glutaryl-CoA  (cytosol)
   Genes: WP_007117577.1

7. Glutaryl-CoA dehydrogenase (citosol), EC 1.3.99.7
   FAD + H+ + Glutaryl-CoA => Crotonoyl-CoA + CO2 + FADH2  (cytosol)
   Genes: WP_007119088.1

8. Lysine racemase, EC 5.1.1.9
   L-Lysine <=> D-Lysine  (cytosol)

9. D Lysinepyruvate aminotransferase
   Pyruvate + D-Lysine <=> D-Alanine + 6-Amino-2-oxohexanoate  (cytosol)

10. PPD2CSPp spontaneous cyclization reaction
   6-Amino-2-oxohexanoate <=> H2O + Delta1-Piperideine-2-carboxylate  (cytosol)

11. L PipecolateNADP 2 oxidoreductase, EC 1.5.1.21
   H+ + NADPH + Delta1-Piperideine-2-carboxylate => NADP+ + L-Pipecolate  (cytosol)

12. L Pipecolateoxygen 1 6 oxidoreductase, EC 1.5.3.7
   O2 + L-Pipecolate => H+ + Hydrogen peroxide + 2,3,4,5-Tetrahydropyridine-2-carboxylate  (cytosol)
   Genes: WP_007121467.1

13. AAPSAS, EC 1.2.1.31, 1.4.1.18
   H+ + H2O + 2,3,4,5-Tetrahydropyridine-2-carboxylate <=> L 2 Aminoadipate 6 semialdehyde  (cytosol)

14. L-aminoadipate-semialdehyde dehydrogenase (NADH), EC 1.2.1.31
   H2O + NAD+ + L 2 Aminoadipate 6 semialdehyde => 2 H+ + NADH + L 2 Aminoadipate  (cytosol)
   Genes: WP_007121465.1

15. 2 Oxoadipatelipoamde 2 oxidoreductase decarboxylating and acceptor succinylating, EC 1.2.4.2
   H+ + 2 Oxoadipate + Lipoamide => CO2 + S-Glutaryldihydrolipoamide  (cytosol)
   Genes: WP_007117579.1

16. Glutaryl CoAdihydrolipoamide S succinyltransferase, EC 2.3.1.61
   CoA + S-Glutaryldihydrolipoamide => Dihydrolipoamide + Glutaryl-CoA  (cytosol)
   Genes: WP_007117578.1

Genes: WP_007121465.1, WP_007118497.1, WP_007118473.1, WP_007117577.1, WP_007117578.1, WP_007119088.1, WP_007121467.1, WP_007121210.1, WP_007117579.1, WP_007117950.1, WP_007118652.1, WP_007120816.1

Subsystem: Lysine metabolism